Glycerol degradation via glycerol kinase pathway in Marinomonas rhizomae

Class: Polyol metabolism. Proteins placed by automatic annotation (unreviewed entries).

Sub-pathway: sn-glycerol 3-phosphate from glycerol
Step 1 of 1: glycerol kinase (EC 2.7.1.30). Genes: glpK (DFP80_113127, A0A366IXY2)
  glycerol + ATP = sn-glycerol 3-phosphate + ADP + H(+) [RHEA:21644]
